Glycolysis in Atopobium minutum 10063974

Class: Carbohydrate degradation. Proteins placed by automatic annotation (unreviewed entries).

Sub-pathway: D-glyceraldehyde 3-phosphate and glycerone phosphate from D-glucose
Step 2 of 4: glucose-6-phosphate isomerase (EC 5.3.1.9). Genes: pgi (HMPREF1091_00105, N2BLB6)
  alpha-D-glucose 6-phosphate = beta-D-fructose 6-phosphate [RHEA:11816]

Sub-pathway: D-glyceraldehyde 3-phosphate from glycerone phosphate
Step 1 of 1: triose-phosphate isomerase (EC 5.3.1.1). Genes: tpiA (HMPREF1091_01138, N2BZ00)
  D-glyceraldehyde 3-phosphate = dihydroxyacetone phosphate [RHEA:18585]

Sub-pathway: pyruvate from D-glyceraldehyde 3-phosphate
Step 2 of 5: phosphoglycerate kinase (EC 2.7.2.3). Genes: pgk (HMPREF1091_01139, N2BUJ0)
  (2R)-3-phosphoglycerate + ATP = (2R)-3-phospho-glyceroyl phosphate + ADP [RHEA:14801]
Step 3 of 5: phosphoglycerate mutase (2,3-diphosphoglycerate-dependent) (EC 5.4.2.11); phosphoglycerate mutase (2,3-diphosphoglycerate-independent) (EC 5.4.2.12). Genes: gpmA (HMPREF1091_01117, N2BUA5)
  (2R)-2-phosphoglycerate = (2R)-3-phosphoglycerate [RHEA:15901]
Step 4 of 5: phosphopyruvate hydratase (EC 4.2.1.11). Genes: eno (HMPREF1091_00562, N2BSQ1)
  (2R)-2-phosphoglycerate = phosphoenolpyruvate + H2O [RHEA:10164]
Step 5 of 5: pyruvate kinase (EC 2.7.1.40). Genes: HMPREF1091_01328 (N2BPH4)
  pyruvate + ATP = phosphoenolpyruvate + ADP + H(+) [RHEA:18157]
